N-acetylmuramate degradation in Mesorhizobium australicum WSM2073

Class: Amino-sugar metabolism. Proteins placed by automatic annotation (unreviewed entries).

Member: N-acetylmuramic acid 6-phosphate etherase (EC 4.2.1.126). Genes: murQ (Mesau_05299, L0KR72)
  N-acetyl-D-muramate 6-phosphate + H2O = N-acetyl-D-glucosamine 6-phosphate + (R)-lactate [RHEA:26410]
